L-leucine biosynthesis in Bacillus thuringiensis

Class: Amino-acid biosynthesis. Proteins placed by automatic annotation (unreviewed entries).

Sub-pathway: L-leucine from 3-methyl-2-oxobutanoate
Step 1 of 4: 2-isopropylmalate synthase (EC 2.3.3.13). Genes: leuA (CAB88_06630, A0A1W6WJN0)
  3-methyl-2-oxobutanoate + acetyl-CoA + H2O = (2S)-2-isopropylmalate + CoA + H(+) [RHEA:21524]
Step 2 of 4: 3-isopropylmalate dehydratase (EC 4.2.1.33). Genes: leuC (CAB88_06640, A0A1B1L2T4), leuD (CAB88_06645, A0A1W6WJP9)
  (2R,3S)-3-isopropylmalate = (2S)-2-isopropylmalate [RHEA:32287]
Step 3 of 4: 3-isopropylmalate dehydrogenase (EC 1.1.1.85). Genes: leuB (CAB88_06635, A0A1B1L2X4)
  (2R,3S)-3-isopropylmalate + NAD(+) = 4-methyl-2-oxopentanoate + CO2 + NADH [RHEA:32271]
Step 4 of 4: branched-chain-amino-acid transaminase (EC 2.6.1.42). Genes: ilvE (CAB88_08615, A0A1W6WKR0)
  L-leucine + 2-oxoglutarate = 4-methyl-2-oxopentanoate + L-glutamate [RHEA:18321]
  L-valine + 2-oxoglutarate = 3-methyl-2-oxobutanoate + L-glutamate [RHEA:24813]
  L-isoleucine + 2-oxoglutarate = (S)-3-methyl-2-oxopentanoate + L-glutamate [RHEA:24801]
Step 4 of 4: branched-chain-amino-acid transaminase (EC 2.6.1.42). Genes: ilvE (CAB88_06610, A0A1B1L2T7)
  L-isoleucine + 2-oxoglutarate = (S)-3-methyl-2-oxopentanoate + L-glutamate [RHEA:24801]
  L-leucine + 2-oxoglutarate = 4-methyl-2-oxopentanoate + L-glutamate [RHEA:18321]
  L-valine + 2-oxoglutarate = 3-methyl-2-oxobutanoate + L-glutamate [RHEA:24813]
